EMBL GEMs Acidocella facilis ATCC 35904: Methylglyoxal Metabolism
Organism: Acidocella facilis ATCC 35904
5 reactions and 5 genes.
The model file names no subsystems; reactions are grouped by the subsystem or pathway that their identifiers have in BiGG, VMH, KEGG or MetaCyc, so a group may be only a fragment of its pathway.

reaction | equation | compartment | EC | gene rule | PMID
LCARR: Lacaldehyde reductase (R-propane-1,2-diol forming) | H+ + D-Lactaldehyde + Nicotinamide adenine dinucleotide - reduced <=> (R)-Propane-1,2-diol + Nicotinamide adenine dinucleotide | cytosol | 1.1.1.77 | WP_026439353.1 | -
MGSA: Methylglyoxal synthase | Dihydroxyacetone phosphate => Methylglyoxal + Phosphate | cytosol | 4.2.3.3 | none (spontaneous) | -
ALR2: Aldose reductase (methylglyoxal) | H+ + Methylglyoxal + Nicotinamide adenine dinucleotide phosphate - reduced => Acetol + Nicotinamide adenine dinucleotide phosphate | cytosol | 1.1.1.- | WP_026439136.1 or WP_026440189.1 | -
LGTHL: Lactoylglutathione lyase | Reduced glutathione + Methylglyoxal => (R)-S-Lactoylglutathione | cytosol | 4.4.1.5 | WP_008492590.1 | -
GLYOX: Hydroxyacylglutathione hydrolase | H2O + (R)-S-Lactoylglutathione => Reduced glutathione + H+ + D-Lactate | cytosol | 3.1.2.6 | WP_026440208.1 | -

Genes: WP_026439136.1, WP_026440189.1, WP_026440208.1, WP_026439353.1, WP_008492590.1